Organism: Porcisia hertigi. Proteins placed by automatic annotation (unreviewed entries).

Other members. Genes: JKF63_01565 (A0A836HK12), JKF63_02203 (A0A836HLV2), JKF63_00186 (A0A836HPJ2), JKF63_01388 (A0A836IEC4), JKF63_02899 (A0A836INA9), JKF63_07061 (A0A836IQD4), JKF63_01306 (A0A836KZB3), JKF63_04832 (A0A836L9U4), JKF63_04966 (A0A836LAC0), JKF63_06815 (A0A836LJ66), JKF63_06949 (A0A836LJG3)

Pathway: protein ubiquitination (protein modification) in Porcisia hertigi.
